MapMan bin: RNA processing > pre-mRNA splicing > U2-type-intron-specific major spliceosome > U2 small nuclear ribonucleoprotein particle (snRNP) > pre-mRNA splicing factor (PHF5)
Species: Asparagus officinalis
Database: MapMan bin assignment (PLAZA 5.0)
Identifier: 16.2.1.2.5
Parent bin: RNA processing > pre-mRNA splicing > U2-type-intron-specific major spliceosome > U2 small nuclear ribonucleoprotein particle (snRNP)

Genes assigned to this bin (1):
- evm.TU.AsparagusV1_02.1112.V1.1
